# Candidatus Xiphinematobacter sp. Idaho Grape

Carbohydrate-active enzymes of this genome, by CAZy family (locus or protein name [GenBank protein]).
Taxonomy ID: 1704307
Lineage: cellular organisms; Bacteria; Pseudomonadati; PVC group; Verrucomicrobiota; Spartobacteria; Candidatus Xiphinematobacter; unclassified Candidatus Xiphinematobacter
Glycoside Hydrolases (GH) in 5 proteins; GlycosylTransferases (GT) in 17 proteins; Carbohydrate Esterases (CE) in 1 proteins; Carbohydrate-Binding Modules (CBM) in 1 proteins

GH13
  AMD24_00585 (TreY) [ALJ56753.1]
  AMD24_00599 (TreS) [ALJ56766.1]
  AMD24_00635 (Glge1) [ALJ56801.1]
  AMD24_00584 (TreZ) [ALJ56752.1]
GH57
  AMD24_00711 [ALJ56875.1]
GT2
  AMD24_00824 [ALJ56981.1]
GT4
  AMD24_00774 (RfaG) [ALJ56933.1]
  AMD24_00456 (Glga_1) [ALJ56630.1]
  AMD24_00624 (MshA) [ALJ56791.1]
GT5
  AMD24_00680 (Glga_2) (fragment) [ALJ56845.1]
GT9
  AMD24_00239 (RfaF) [ALJ56427.1]
  AMD24_00853 (RfaC) (fragment) [ALJ57008.1]
  AMD24_00551 [ALJ56720.1]
  AMD24_00775 (RfaQ) [ALJ56934.1]
GT19
  AMD24_00662 (LpxB) [ALJ56827.1]
GT28
  AMD24_00354 (MurG) [ALJ56535.1]
  AMD24_00201 (UgtP) (fragment) [ALJ56391.1]
GT30
  AMD24_00267 (WaaA) [ALJ56454.1]
GT35
  AMD24_00723 (MalP) [ALJ56885.1]
GT81
  AMD24_00147 (GpgS) [ALJ56342.1]
GT119
  AMD24_00353 (FtsW) [ALJ56534.1]
  AMD24_00606 (MrdB) [ALJ56773.1]
CE11
  AMD24_00077 (LpxC) [ALJ56272.1]
CBM50
  AMD24_00715 [ALJ56878.1]